Prephenate biosynthesis in Paenibacillus mucilaginosus 3016

Class: Metabolic intermediate biosynthesis. Proteins placed by automatic annotation (unreviewed entries).

Sub-pathway: prephenate from chorismate
Step 1 of 1: chorismate mutase (EC 5.4.99.5). Genes: PM3016_3032 (H6NAH5)
  chorismate = prephenate [RHEA:13897]
